Organism: Mus musculus (translated from human by orthology)
Evidence: text mining, prediction, high-throughput screens or automatic expansion of pathway diagrams; not curated as such by hand

Text-mined or predicted regulation:
- Rel induces transcription of [this gene product] [ExTRI; PMID 18245482]
- Transcription factors without a cited paper, each regulates transcription of [this gene product]: Cebpa, Ctcf, Esr1, Ets1, Foxa1, Foxp1, Gata2, Gata3, Stat1, Tfap2c [PAZAR, DoRothEA confidence D]

Target: Phf11a
Identifier: Q8BVM9
Protein name: PHD finger protein 11A